# Cell cycle organisation > cell cycle control > regulation

Organism: Oropetium thomaeum
Source: MapMan bin assignment (PLAZA 5.0)

Cell cycle organisation > cell cycle control > regulation > MuvB/DREAM regulatory complexes (14):
Ot_Chr1_g11375, Ot_Chr1_gn31202, Ot_Chr2_g06470, Ot_Chr2_g10910, Ot_Chr2_gn32043, Ot_Chr3_g07386, Ot_Chr3_g09735, Ot_Chr3_g11606, Ot_Chr3_g12592, Ot_Chr4_g00107, Ot_Chr5_g03011, Ot_Chr6_g08647, Ot_Chr6_g23835, Ot_Un117_gn40007

Cell cycle organisation > cell cycle control > regulation > key regulator (RBR) (1):
Ot_Chr9_g14640

Cell cycle organisation > cell cycle control > regulation > transcription factor (DEL) (2):
Ot_Chr2_g15961, Ot_Chr1_g04152

Cell cycle organisation > cell cycle control > regulation > regulatory kinase (WEE1) (1):
Ot_Chr1_gn31393

Cell cycle organisation > cell cycle control > regulation > regulatory factor (FBL17) (2):
Ot_Chr4_g08418, Ot_Chr10_gn30352

Cell cycle organisation > cell cycle control > regulation > regulatory helicase (RTEL) (1):
Ot_Chr3_g11902

Identifier: 13.1.2
Parent bin: Cell cycle organisation > cell cycle control
Child terms with annotated genes: Cell cycle organisation > cell cycle control > regulation > MuvB/DREAM regulatory complexes (14); Cell cycle organisation > cell cycle control > regulation > key regulator (RBR) (1); Cell cycle organisation > cell cycle control > regulation > transcription factor (DEL) (2); Cell cycle organisation > cell cycle control > regulation > regulatory kinase (WEE1) (1); Cell cycle organisation > cell cycle control > regulation > regulatory factor (FBL17) (2); Cell cycle organisation > cell cycle control > regulation > regulatory helicase (RTEL) (1)
